Pentose and glucuronate interconversions in Bacteroides xylanisolvens ERR2230096
Subsystem of AGORA2 Bacteroides xylanisolvens ERR2230096, a genome-scale metabolic model of Bacteroides xylanisolvens ERR2230096, version 2.01. It holds 12 reactions and 13 genes.

1. arabinose-5-phosphate isomerase, EC 5.3.1.13
   D-ribulose 5-phosphate(2-) ⇌ D-Arabinose 5-phosphate  (cytosol)
   Genes: ERR2230096.contigs.RAST.CDS.4956

2. altronate hydrolase, EC 4.2.1.7
   D-Altronate → 2-Dehydro-3-deoxy-D-gluconate + H2O  (cytosol)
   Genes: ERR2230096.contigs.RAST.CDS.4521

3. 2-dehydro-3-deoxygluconokinase, EC 2.7.1.178, 2.7.1.45
   2-Dehydro-3-deoxy-D-gluconate + ATP → 2-Dehydro-3-deoxy-D-gluconate 6-phosphate + ADP + H+  (cytosol)
   Genes: ERR2230096.contigs.RAST.CDS.4519

4. L-arabinose isomerase, EC 5.3.1.4
   L-arabinose ⇌ L-Ribulose  (cytosol)
   Genes: ERR2230096.contigs.RAST.CDS.3334

5. glucuronate isomerase (D-glucuronate), EC 5.3.1.12
   D-glucuronate ⇌ D-Fructuronate  (cytosol)
   Genes: ERR2230096.contigs.RAST.CDS.1448

6. Mannonate oxidoreductase, EC 1.1.1.57
   D-Mannonate + NAD+ ⇌ D-Fructuronate + H+ + NADH  (cytosol)
   Genes: ERR2230096.contigs.RAST.CDS.2192 or ERR2230096.contigs.RAST.CDS.4692

7. glucuronate isomerase (D-galacturonate), EC 5.3.1.12
   D-Galacturonate ⇌ D-Tagaturonate  (cytosol)
   Genes: ERR2230096.contigs.RAST.CDS.1448

8. tagaturonate reductase, EC 1.1.1.58
   D-Altronate + NAD+ ⇌ H+ + NADH + D-Tagaturonate  (cytosol)
   Genes: ERR2230096.contigs.RAST.CDS.1450

9. D-mannonate hydrolyase, EC 4.2.1.8
   D-Mannonate → 2-Dehydro-3-deoxy-D-gluconate + H2O  (cytosol)
   Genes: ERR2230096.contigs.RAST.CDS.2193 or ERR2230096.contigs.RAST.CDS.4693

10. L-ribulose-phosphate 4-epimerase, EC 5.1.3.4
   L-Ribulose 5-phosphate ⇌ D-xylulose 5-phosphate(2-)  (cytosol)
   Genes: ERR2230096.contigs.RAST.CDS.3335

11. Rhamnulokinase, EC 2.7.1.5
   ATP + L-xylulose ⇌ ADP + H+ + L-Xylulose 1-phosphate  (cytosol)
   Genes: ERR2230096.contigs.RAST.CDS.2415

12. xylose isomerase, EC 5.3.1.5
   aldehydo-D-xylose ⇌ D-xylulose  (cytosol)
   Genes: ERR2230096.contigs.RAST.CDS.448

Genes: ERR2230096.contigs.RAST.CDS.4956, ERR2230096.contigs.RAST.CDS.4521, ERR2230096.contigs.RAST.CDS.3334, ERR2230096.contigs.RAST.CDS.4519, ERR2230096.contigs.RAST.CDS.1448, ERR2230096.contigs.RAST.CDS.2192, ERR2230096.contigs.RAST.CDS.4692, ERR2230096.contigs.RAST.CDS.2193, ERR2230096.contigs.RAST.CDS.4693, ERR2230096.contigs.RAST.CDS.3335, ERR2230096.contigs.RAST.CDS.2415, ERR2230096.contigs.RAST.CDS.1450, ERR2230096.contigs.RAST.CDS.448